Pentose phosphate pathway in Algoriphagus lacus

Class: Carbohydrate degradation. Proteins placed by automatic annotation (unreviewed entries).

Sub-pathway: D-glyceraldehyde 3-phosphate and beta-D-fructose 6-phosphate from D-ribose 5-phosphate and D-xylulose 5-phosphate (non-oxidative stage)
Step 2 of 3: transaldolase (EC 2.2.1.2). Genes: fsa (D0X99_06235, A0A418PUR8)
  D-sedoheptulose 7-phosphate + D-glyceraldehyde 3-phosphate = D-erythrose 4-phosphate + beta-D-fructose 6-phosphate [RHEA:17053]

Sub-pathway: D-ribulose 5-phosphate from D-glucose 6-phosphate (oxidative stage)
Step 1 of 3: glucose-6-phosphate dehydrogenase (NADP(+)) (EC 1.1.1.49); glucose-6-phosphate dehydrogenase [NAD(P)(+)] (EC 1.1.1.363). Genes: zwf (D0X99_09810, A0A418PS70)
  D-glucose 6-phosphate + NADP(+) = 6-phospho-D-glucono-1,5-lactone + NADPH + H(+) [RHEA:15841]
Step 2 of 3: 6-phosphogluconolactonase (EC 3.1.1.31). Genes: pgl (D0X99_09815, A0A418PS64)
  6-phospho-D-glucono-1,5-lactone + H2O = 6-phospho-D-gluconate + H(+) [RHEA:12556]
Step 3 of 3: phosphogluconate dehydrogenase (NADP(+)-dependent, decarboxylating) (EC 1.1.1.44). Genes: D0X99_04735 (A0A418PU30)
  6-phospho-D-gluconate + NADP(+) = D-ribulose 5-phosphate + CO2 + NADPH [RHEA:10116]
